# Biosynthesis of unsaturated fatty acids - Pandoraea fibrosis
KEGG pathway pfib01040
Organism: Pandoraea fibrosis (Prokaryotes > Bacteria > Betaproteobacteria > Pandoraea)
Genes are placed on KEGG's reference pathway by orthology. The organism may not use every step.
Class: Metabolism > Lipid metabolism

Reactions:
- Palmitoyl-CoA => Hexadecanoic acid. Palmitoyl-CoA + H2O <=> CoA + Hexadecanoic acid (R01274, EC 3.1.2.2, 3.1.2.-). Catalysed by acyl-CoA thioesterase I: PI93_014235; acyl-CoA thioesterase: PI93_004025.
- Stearoyl-CoA => Oleoyl-CoA. Stearoyl-CoA + 2 Ferrocytochrome b5 + Oxygen + 2 H+ <=> Oleoyl-CoA + 2 Ferricytochrome b5 + 2 H2O (R02222, EC 1.14.19.1). Catalysed by stearoyl-CoA desaturase (Delta-9 desaturase): PI93_008790.
- Palmitoyl-CoA => Palmitoleoyl-CoA. Palmitoyl-CoA + 2 Ferrocytochrome b5 + Oxygen + 2 H+ <=> Palmitoleoyl-CoA + 2 Ferricytochrome b5 + 2 H2O (R12173, EC 1.14.19.1). Catalysed by stearoyl-CoA desaturase (Delta-9 desaturase): PI93_008790.
